Organism: Homo sapiens

Predicted complexes listed under this subunit:
1. SCYL2, [this subunit] [hu.MAP3]
2. KIR2DL1, KIR2DL2, [this subunit] [hu.MAP3]
3. KIR2DL1, KIR2DL2, KIR3DL1, [this subunit] [hu.MAP3]
4. KIR2DL1, KIR2DL2, KIR3DL1, ST3GAL3, [this subunit] [hu.MAP3]

Subunit: FAM114A1